L-homocysteine biosynthesis in Methyloprofundus sedimenti

Class: Amino-acid biosynthesis. Proteins placed by automatic annotation (unreviewed entries).

Sub-pathway: L-homocysteine from S-adenosyl-L-homocysteine
Step 1 of 1: adenosylhomocysteinase (EC 3.13.2.1). Genes: ahcY (AU255_02890, A0A1V8M5P2), ahcY (AU255_08085, A0A1V8M8F5)
  S-adenosyl-L-homocysteine + H2O = L-homocysteine + adenosine [RHEA:21708]
